Glyoxylate cycle in Paenibacillus dendritiformis C454

Class: Carbohydrate metabolism. Proteins placed by automatic annotation (unreviewed entries).

Sub-pathway: (S)-malate from isocitrate
Step 2 of 2: malate synthase (EC 2.3.3.9). Genes: PDENDC454_15909 (H3SI14)
  glyoxylate + acetyl-CoA + H2O = (S)-malate + CoA + H(+) [RHEA:18181]
